Purine metabolism in Pectobacterium wasabiae (strain WPP163)
Subsystem of Path2Models BMID000000141064, a genome-scale metabolic model of Pectobacterium wasabiae (strain WPP163). It holds 92 reactions and 75 genes.
The model assigns no subsystems; reactions are grouped by the KEGG pathway of their KEGG reaction, so a group may be only a fragment of its pathway. Arrows are two-way because the pipeline did not curate directions.

reaction | equation | compartment | EC | gene rule | PMID
ATP:pyruvate 2-O-phosphotransferase | pyruvate + ATP <-> H(+) + ADP + phosphoenolpyruvate | intracellular | 2.7.1.40 | Pecwa_2114 or Pecwa_2744 or Pecwa_3622 or Pecwa_1254 or Pecwa_2758 | -
GTP:pyruvate 2-O-phosphotransferase | H(+) + pyruvate + GTP <-> H(+) + GDP(2-) + phosphoenolpyruvate | intracellular | 2.7.1.40 | Pecwa_2114 or Pecwa_2744 or Pecwa_3622 or Pecwa_1254 | -
2'-Deoxyguanosine 5'-diphosphate:oxidized-thioredoxin 2'-oxidoreductase | thioredoxin + GDP(2-) <-> thioredoxin disulfide + H2O + dGDP | intracellular | 1.17.4.1 | Pecwa_1145 or Pecwa_1146 or Pecwa_3213 or Pecwa_3214 | -
ATP:dGMP phosphotransferase | dGDP + ADP <-> ATP + dGMP(2-) | intracellular | 2.7.4.12, 2.7.4.8 | Pecwa_4492 | -
2'-Deoxyguanosine 5'-monophosphate phosphohydrolase | H2O + dGMP(2-) <-> 2'-deoxyguanosine + phosphate | intracellular | 3.1.3.2, 3.1.3.31, 3.1.3.5, 3.1.3.6, 3.6.1.11 | Pecwa_1489 or Pecwa_3228 | -
Deoxyguanosine:orthophosphate ribosyltransferase | guanine + 2-deoxy-alpha-D-ribose 1-phosphate(2-) <-> 2'-deoxyguanosine + phosphate | intracellular | 2.4.2.1, 2.4.2.4 | Pecwa_0824 | -
dGTP triphosphohydrolase | H2O + dGTP(3-) <-> H(+) + triphosphate(4-) + 2'-deoxyguanosine | intracellular | 3.1.5.1 | Pecwa_1180 | -
ATP:deoxyguanosine 5'-phosphotransferase | H(+) + dGMP(2-) + ADP <-> ATP + 2'-deoxyguanosine | intracellular | 2.7.1.113, 2.7.1.74 | Pecwa_1489 or Pecwa_3228 | -
2'-Deoxyguanosine 5'-triphosphate diphosphohydrolase | H2O + dGTP(3-) <-> H(+) + diphosphate(3-) + dGMP(2-) | intracellular | 3.5.4.25, 3.6.1.-, 3.6.1.19, 3.6.1.23, 3.6.1.55, 3.6.1.56 | Pecwa_3611 | -
5-phosphoribosylamine:diphosphate phospho-alpha-D-ribosyltransferase (glutamate-amidating) | H2O + L-glutamine zwitterion + 5-phosphoribosyl diphosphate <-> diphosphate(3-) + 5-phosphonato-D-ribosylaminium(1-) + L-glutamate | intracellular | 2.4.2.14 | Pecwa_1471 | -
Xanthosine-5'-phosphate:L-glutamine amido-ligase (AMP-forming) | H2O + 5'-xanthylate(2-) + ATP + L-glutamine zwitterion <-> 2 H(+) + diphosphate(3-) + GMP(3-) + AMP + L-glutamate | intracellular | 6.3.4.1, 6.3.5.2 | Pecwa_1269 or Pecwa_1523 | -
5'-Phosphoribosylformylglycinamide:L-glutamine amido-ligase (ADP-forming) | H2O + ATP + L-glutamine zwitterion + N(2)-formyl-N(1)-(5-phospho-D-ribosyl)glycinamide(2-) <-> H(+) + 2-(Formamido)-N1-(5-prime-phosphoribosyl)acetamidine + ADP + L-glutamate + phosphate | intracellular | 6.3.5.3 | Pecwa_1223 | -
2-(Formamido)-N1-(5-phosphoribosyl)acetamidine cyclo-ligase (ADP-forming) | H(+) + ATP + 2-(Formamido)-N1-(5-prime-phosphoribosyl)acetamidine <-> H(+) + 5-amino-1-(5-phosphonato-D-ribosyl)imidazol-3-ium + ADP + phosphate | intracellular | 6.3.3.1 | Pecwa_3187 | -
5-amino-1-(5-phospho-D-ribosyl)imidazole:carbon-dioxide ligase (ADP-forming) | 2 H(+) + 5-carboxylatoamino-1-(5-O-phosphonato-D-ribosyl)imidazole(3-) + ADP + phosphate <-> ATP + 5-amino-1-(5-phosphonato-D-ribosyl)imidazol-3-ium + bicarbonate | intracellular | 6.3.4.18 | Pecwa_1340 | -
inosine-5'-phosphate:NADP+ oxidoreductase (aminating) | 2 H(+) + GMP(3-) + NADPH <-> IMP(2-) + NH4(+) + NADP(+) | intracellular | 1.6.6.8, 1.7.1.7 | Pecwa_3765 | -
IMP:L-aspartate ligase (GDP-forming) | H(+) + IMP(2-) + L-aspartate(1-) + GTP <-> 2 H(+) + GDP(2-) + N(6)-(1,2-dicarboxylatoethyl)-AMP(4-) + phosphate | intracellular | 6.3.4.4 | Pecwa_3914 | -
N6-(1,2-dicarboxyethyl)AMP AMP-lyase (fumarate-forming) | AMP + fumarate(2-) <-> N(6)-(1,2-dicarboxylatoethyl)-AMP(4-) | intracellular | 4.3.2.2 | Pecwa_2152 or Pecwa_4188 | -
ATP:GMP phosphotransferase | H(+) + GMP(3-) + ATP <-> GDP(2-) + ADP | intracellular | 2.7.4.8 | Pecwa_4492 | -
guanosine-3',5'-bis(diphosphate) 3'-diphosphohydrolase | H(+) + guanosine 3',5'-bis(diphosphate) + H2O <-> diphosphate(3-) + GDP(2-) | intracellular | 3.1.7.2 | Pecwa_4494 | -
polyribonucleotide:phosphate guanylyltransferase | A 3'-phosphopolynucleotide + phosphate <-> GDP(2-) + A 3'-phosphopolynucleotide | intracellular | 2.7.7.8 | Pecwa_0812 | -
polyribonucleotide:phosphate adenylyltransferase | A 3'-phosphopolynucleotide + phosphate <-> A 3'-phosphopolynucleotide + ADP | intracellular | 2.7.7.8 | Pecwa_0812 | -
ATP:polynucleotide adenylyltransferase | ATP + A 3'-phosphopolynucleotide <-> diphosphate(3-) + A 3'-phosphopolynucleotide | intracellular | 2.7.7.19, 2.7.7.48, 2.7.7.6 | Pecwa_0210 or Pecwa_0211 or Pecwa_3975 or Pecwa_4493 | -
GTP:RNA guanylyltransferase (DNA-directed) | A 3'-phosphopolynucleotide + GTP <-> diphosphate(3-) + A 3'-phosphopolynucleotide | intracellular | 2.7.7.48, 2.7.7.6 | Pecwa_0210 or Pecwa_0211 or Pecwa_3975 or Pecwa_4493 | -
ATP diphosphate-lyase (cyclizing; 3',5'-cyclic-AMP-forming) | ATP <-> diphosphate(3-) + 3',5'-cyclic AMP(1-) | intracellular | 4.6.1.1 | Pecwa_2924 or Pecwa_4170 | -
Deoxyadenosine 5'-triphosphate:DNA deoxynucleotidyltransferase (DNA-directed) | diphosphate(3-) + DNA <-> dATP + DNA | intracellular | 2.7.7.7 | Pecwa_0002 or Pecwa_0443 or Pecwa_0829 or Pecwa_1144 or Pecwa_2121 or Pecwa_2801 or Pecwa_3146 or Pecwa_3235 or Pecwa_3345 or Pecwa_4517 | -
2'-Deoxyadenosine 5'-triphosphate:oxydized-thioredoxin 2'-oxidoreductase | thioredoxin + ATP <-> thioredoxin disulfide + H2O + dATP | intracellular | 1.17.4.2 | Pecwa_0417 | -
ATP:dADP phosphotransferase | ATP + dADP <-> dATP + ADP | intracellular | 2.7.4.6 | Pecwa_1254 or Pecwa_2114 or Pecwa_2744 or Pecwa_3622 | -
dATP:pyruvate 2-O-phosphotransferase | pyruvate + dATP <-> H(+) + dADP + phosphoenolpyruvate | intracellular | 2.7.1.40 | Pecwa_2114 or Pecwa_2744 or Pecwa_3622 or Pecwa_1254 | -
2'-Deoxyadenosine 5'-diphosphate:oxidized-thioredoxin 2'-oxidoreductase | thioredoxin + ADP <-> thioredoxin disulfide + H2O + dADP | intracellular | 1.17.4.1 | Pecwa_1145 or Pecwa_1146 or Pecwa_3213 or Pecwa_3214 | -
ATP:dAMP phosphotransferase | dADP + ADP <-> ATP + dAMP | intracellular | 2.7.4.11, 2.7.4.3 | Pecwa_3231 | -
2'-Deoxyadenosine 5'-monophosphate phosphohydrolase | H2O + dAMP <-> 2'-deoxyadenosine + phosphate | intracellular | 3.1.3.5 | Pecwa_1489 or Pecwa_3228 | -
Deoxyadenosine aminohydrolase | H(+) + H2O + 2'-deoxyadenosine <-> NH4(+) + 2'-deoxyinosine | intracellular | 3.5.4.17, 3.5.4.4 | Pecwa_2337 | -
Deoxyinosine:orthophosphate ribosyltransferase | hypoxanthine + 2-deoxy-alpha-D-ribose 1-phosphate(2-) <-> phosphate + 2'-deoxyinosine | intracellular | 2.4.2.1, 2.4.2.4 | Pecwa_0824 | -
allantoate amidinohydrolase (decarboxylating) | 2 H(+) + H2O + allantoate <-> CO(2) + NH4(+) + (S)-2-ureidoglycine | intracellular | 3.5.3.9 | Pecwa_3464 | -
Adenosine aminohydrolase | H(+) + H2O + adenosine <-> NH4(+) + inosine | intracellular | 3.5.4.4 | Pecwa_2337 | -
Inosine 5'-monophosphate phosphohydrolase | inosine + phosphate <-> IMP(2-) + H2O | intracellular | 3.1.3.1, 3.1.3.31, 3.1.3.5 | Pecwa_1489 or Pecwa_3228 | -
IMP:diphosphate phospho-D-ribosyltransferase | hypoxanthine + 5-phosphoribosyl diphosphate <-> diphosphate(3-) + IMP(2-) | intracellular | 2.4.2.8 | Pecwa_1154 | -
Inosine 5'-triphosphate pyrophosphohydrolase | H2O + ITP(3-) <-> H(+) + diphosphate(3-) + IMP(2-) | intracellular | 3.6.1.-, 3.6.1.19, 3.6.1.8 | Pecwa_3547 or Pecwa_3611 | -
IMP 1,2-hydrolase (decyclizing) | IMP(2-) + H2O <-> 5-formamido-1-(5-phospho-D-ribosyl)imidazole-4-carboxamide(2-) | intracellular | 2.1.2.3, 3.5.4.10 | Pecwa_0229 | -
10-Formyltetrahydrofolate:5'-phosphoribosyl-5-amino-4-imidazolecarboxamide formyltransferase | 10-formyltetrahydrofolate(2-) + 5-amino-1-(5-phospho-D-ribosyl)imidazole-4-carboxamide(2-) <-> 5-formamido-1-(5-phospho-D-ribosyl)imidazole-4-carboxamide(2-) + (6S)-5,6,7,8-tetrahydrofolate | intracellular | 2.1.2.3 | Pecwa_0229 or Pecwa_2118 or Pecwa_3188 | -
5-formaminoimidazole-4-carboxamide-1-beta-D-ribofuranosyl 5'-monophosphate synthetase | ATP + 5-amino-1-(5-phospho-D-ribosyl)imidazole-4-carboxamide(2-) + formate <-> 5-formamido-1-(5-phospho-D-ribosyl)imidazole-4-carboxamide(2-) + ADP + phosphate | intracellular | 6.3.4.- | Pecwa_0229 | -
10-Formyltetrahydrofolate:5'-phosphoribosylglycinamide formyltransferase | H(+) + N(2)-formyl-N(1)-(5-phospho-D-ribosyl)glycinamide(2-) + (6S)-5,6,7,8-tetrahydrofolate <-> 10-formyltetrahydrofolate(2-) + N(1)-(5-phospho-D-ribosyl)glycinamide(1-) | intracellular | 2.1.2.2 | Pecwa_2118 or Pecwa_3188 or Pecwa_0229 | -
5-Phospho-D-ribosylamine:glycine ligase (ADP-forming) | H(+) + N(1)-(5-phospho-D-ribosyl)glycinamide(1-) + ADP + phosphate <-> glycine + ATP + 5-phosphonato-D-ribosylaminium(1-) | intracellular | 6.3.4.13 | Pecwa_0228 | -
5'-Inosinate phosphoribohydrolase | hypoxanthine + D-ribose 5-phosphate <-> IMP(2-) + H2O | intracellular | 3.2.2.12 | Pecwa_1154 | -
AMP:diphosphate phospho-D-ribosyltransferase | adenine + 5-phosphoribosyl diphosphate <-> diphosphate(3-) + AMP | intracellular | 2.4.2.7, 2.4.2.8 | Pecwa_3236 | -
Xanthosine-5'-phosphate:ammonia ligase (AMP-forming) | 2 H(+) + diphosphate(3-) + GMP(3-) + AMP <-> NH4(+) + 5'-xanthylate(2-) + ATP | intracellular | 6.3.4.1, 6.3.5.2 | Pecwa_1269 or Pecwa_1523 | -
XMP:pyrophosphate phosphoribosyltransferase | 9H-xanthine + 5-phosphoribosyl diphosphate <-> diphosphate(3-) + 5'-xanthylate(2-) | intracellular | 2.4.2.22, 2.4.2.8 | Pecwa_1154 or Pecwa_3436 | -
GMP:diphosphate 5-phospho-alpha-D-ribosyltransferase | guanine + 5-phosphoribosyl diphosphate <-> diphosphate(3-) + GMP(3-) | intracellular | 2.4.2.22, 2.4.2.7, 2.4.2.8 | Pecwa_1154 or Pecwa_3436 or Pecwa_3236 | -
Guanosine 5'-monophosphate phosphohydrolase | guanosine + phosphate <-> GMP(3-) + H2O | intracellular | 3.1.3.1, 3.1.3.2, 3.1.3.25, 3.1.3.31, 3.1.3.5, 3.1.3.6, 3.6.1.11 | Pecwa_1489 or Pecwa_3228 | -
GTP diphosphohydrolase (diphosphate-forming) | H2O + GTP <-> H(+) + diphosphate(3-) + GMP(3-) | intracellular | 3.5.4.25, 3.6.1.19, 3.6.1.55, 3.6.1.8, 3.6.1.9 | Pecwa_3547 or Pecwa_3611 | -
Deoxyguanosine 5'-triphosphate:DNA deoxynucleotidyltransferase (DNA-directed) | diphosphate(3-) + DNA <-> dGTP(3-) + DNA | intracellular | 2.7.7.7 | Pecwa_0002 or Pecwa_0443 or Pecwa_0829 or Pecwa_1144 or Pecwa_2121 or Pecwa_2801 or Pecwa_3146 or Pecwa_3235 or Pecwa_3345 or Pecwa_4517 | -
ATP:dGDP phosphotransferase | H(+) + ATP + dGDP <-> dGTP(3-) + ADP | intracellular | 2.7.4.6 | Pecwa_1254 or Pecwa_2114 or Pecwa_2744 or Pecwa_3622 | -
2'-Deoxyguanosine 5'-triphosphate:oxydized-thioredoxin 2'-oxidoreductase | thioredoxin + GTP <-> thioredoxin disulfide + H2O + dGTP(3-) | intracellular | 1.17.4.2 | Pecwa_0417 | -
dGTP:pyruvate 2-O-phosphotransferase | pyruvate + dGTP(3-) <-> H(+) + dGDP + phosphoenolpyruvate | intracellular | 2.7.1.40 | Pecwa_2114 or Pecwa_2744 or Pecwa_3622 or Pecwa_1254 | -
ATP:sulfate adenylyltransferase | H(+) + ATP + sulfate <-> diphosphate(3-) + adenosine 5'-phosphosulfate | intracellular | 2.7.7.4 | Pecwa_3517 or Pecwa_3518 | -
ATP:adenylylsulfate 3'-phosphotransferase | H(+) + 3'-phosphoadenosine-5'-phosphosulfate + ADP <-> adenosine 5'-phosphosulfate + ATP | intracellular | 2.7.1.25 | Pecwa_3516 or Pecwa_3580 | -
XTP pyrophosphohydrolase | H(+) + diphosphate(3-) + 5'-xanthylate(2-) <-> XTP(3-) + H2O | intracellular | 3.6.1.-, 3.6.1.19 | Pecwa_3611 | -
ATP diphosphohydrolase (diphosphate-forming) | H2O + ATP <-> H(+) + diphosphate(3-) + AMP | intracellular | 3.6.1.8, 6.5.1.1, 6.5.1.3 | Pecwa_3547 | -
2'-Deoxyinosine-5'-triphosphate pyrophosphohydrolase | dITP + H2O <-> H(+) + diphosphate(3-) + dIMP | intracellular | 3.6.1.-, 3.6.1.19 | Pecwa_3611 | -
GTP diphosphate-lyase (cyclizing; 3',5'-cyclic-GMP-forming) | diphosphate(3-) + 3',5'-cyclic GMP(1-) <-> GTP | intracellular | 4.6.1.1, 4.6.1.2 | Pecwa_2924 or Pecwa_4170 | -
1-(5'-Phosphoribosyl)-5-amino-4-imidazolecarboxamide:pyrophosphate phosphoribosyltransferase | 5-phosphoribosyl diphosphate + 5-amino-4-imidazolecarboxyamide <-> diphosphate(3-) + 5-amino-1-(5-phospho-D-ribosyl)imidazole-4-carboxamide(2-) | intracellular | 2.4.2.7 | Pecwa_3236 | -
1-(5'-Phosphoribosyl)-5-amino-4-(N-succinocarboxamide)-imidazole AMP-lyase | (2S)-2-[5-amino-1-(5-O-phosphonato-beta-D-ribosyl)imidazole-4-carboxamido]succinate <-> 5-amino-1-(5-phospho-D-ribosyl)imidazole-4-carboxamide(2-) + fumarate(2-) | intracellular | 4.3.2.2 | Pecwa_2152 or Pecwa_4188 | -
Xanthosine 5'-phosphate phosphohydrolase | H2O + 5'-xanthylate(2-) <-> xanthosine + phosphate | intracellular | 3.1.3.5 | Pecwa_1489 or Pecwa_3228 | -
Xanthosine:orthophosphate ribosyltransferase | 9H-xanthine + alpha-D-ribose 1-phosphate(2-) <-> xanthosine + phosphate | intracellular | 2.4.2.-, 2.4.2.1 | Pecwa_0824 | -
Xanthosine ribohydrolase | H2O + xanthosine <-> 9H-xanthine + beta-D-ribose | intracellular | 3.2.2.1 | Pecwa_0017 or Pecwa_0018 | -
Adenosine ribohydrolase | H2O + adenosine <-> adenine + beta-D-ribose | intracellular | 3.2.2.1, 3.2.2.7, 3.2.2.8 | Pecwa_0017 or Pecwa_0018 or Pecwa_0824 | -
Inosine ribohydrolase | H2O + inosine <-> hypoxanthine + beta-D-ribose | intracellular | 3.2.2.1, 3.2.2.2, 3.2.2.8 | Pecwa_0017 or Pecwa_0018 | -
Guanosine ribohydrolase | H2O + guanosine <-> guanine + beta-D-ribose | intracellular | 3.2.2.1, 3.2.2.2, 3.2.2.8 | Pecwa_0017 or Pecwa_0018 | -
guanosine:phosphate alpha-D-ribosyltransferase | guanine + alpha-D-ribose 1-phosphate(2-) <-> guanosine + phosphate | intracellular | 2.4.2.1, 2.4.2.15 | Pecwa_0824 | -
inosine:phosphate alpha-D-ribosyltransferase | hypoxanthine + alpha-D-ribose 1-phosphate(2-) <-> inosine + phosphate | intracellular | 2.4.2.1, 2.4.2.15, 2.4.2.44 | Pecwa_0824 | -
AMP phosphoribohydrolase | adenine + D-ribose 5-phosphate <-> AMP + H2O | intracellular | 3.2.2.4 | Pecwa_1823 | -
Adenosine:phosphate alpha-D-ribosyltransferase | adenosine + phosphate <-> adenine + alpha-D-ribose 1-phosphate(2-) | intracellular | 2.4.2.1, 2.4.2.28 | Pecwa_0824 or Pecwa_0017 or Pecwa_0018 | -
Deoxyadenosine:orthophosphate ribosyltransferase | adenine + 2-deoxy-alpha-D-ribose 1-phosphate(2-) <-> 2'-deoxyadenosine + phosphate | intracellular | 2.4.2.1, 2.4.2.4 | Pecwa_0824 | -
ATP:deoxyadenosine 5'-phosphotransferase | H(+) + dAMP + ADP <-> ATP + 2'-deoxyadenosine | intracellular | 2.7.1.74, 2.7.1.76 | Pecwa_1489 or Pecwa_3228 | -
D-Ribose 1,5-phosphomutase | alpha-D-ribose 1-phosphate(2-) <-> D-ribose 5-phosphate | intracellular | 5.4.2.2, 5.4.2.7 | Pecwa_0823 or Pecwa_3119 | -
ATP:D-ribose-5-phosphate diphosphotransferase | H(+) + AMP + 5-phosphoribosyl diphosphate <-> ATP + D-ribose 5-phosphate | intracellular | 2.7.6.1 | Pecwa_2411 | -
ADP-ribose ribophosphohydrolase | H2O + ADP-D-ribose <-> 2 H(+) + AMP + D-ribose 5-phosphate | intracellular | 3.6.1.-, 3.6.1.13, 3.6.1.21, 3.6.1.53 | Pecwa_0324 or Pecwa_4068 | -
ATP:GDP phosphotransferase | H(+) + GTP + ADP <-> ATP + GDP(2-) | intracellular | 2.7.4.6, 2.7.4.8 | Pecwa_1254 or Pecwa_2114 or Pecwa_2744 or Pecwa_3622 | -
1-(5-Phosphoribosyl)-5-amino-4-carboxyimidazole:L-aspartate ligase (ADP-forming) | H(+) + (2S)-2-[5-amino-1-(5-O-phosphonato-beta-D-ribosyl)imidazole-4-carboxamido]succinate + ADP + phosphate <-> ATP + L-aspartate(1-) + 5-amino-1-(5-phosphonato-D-ribosyl)imidazole-4-carboxylate | intracellular | 6.3.2.6 | Pecwa_3177 | -
5-carboxyamino-1-(5-phospho-D-ribosyl)imidazole carboxymutase | 5-amino-1-(5-phosphonato-D-ribosyl)imidazole-4-carboxylate <-> 5-carboxylatoamino-1-(5-O-phosphonato-D-ribosyl)imidazole(3-) | intracellular | 5.4.99.18 | Pecwa_1341 | -
ATP:ADP phosphatransferase | ATP + ADP <-> ATP + ADP | intracellular | 2.4.2.12, 2.7.4.6, 3.6.4.10 | Pecwa_1254 or Pecwa_2114 or Pecwa_2744 or Pecwa_3622 | -
ATP:AMP phosphotransferase | AMP + ATP <-> 2 ADP | intracellular | 2.7.4.3 | Pecwa_3231 | -
ATP:IDP phosphotransferase | H(+) + ATP + IDP <-> ITP(3-) + ADP | intracellular | 2.7.4.6 | Pecwa_1254 | -
guanosine 3'-diphosphate 5'-triphosphate 5'-phosphohydrolase | 2 H(+) + guanosine 3',5'-bis(diphosphate) + phosphate <-> H(+) + guanosine 3'-diphosphate 5'-triphosphate + H2O | intracellular | 3.6.1.11, 3.6.1.40 | Pecwa_1332 or Pecwa_4206 | -
ATP:GTP 3'-diphosphotransferase | H(+) + AMP + guanosine 3'-diphosphate 5'-triphosphate <-> ATP + GTP | intracellular | 2.7.6.5 | Pecwa_3548 | -
P1,P4-bis(5'-adenosyl)-tetraphosphate nucleotidebisphosphohydrolase | 2 H(+) + 2 ADP <-> P(1),P(4)-bis(5'-adenosyl) tetraphosphate(4-) + H2O | intracellular | 3.6.1.41 | Pecwa_3834 | -
2',3'-Cyclic GMP 3'-nucleotidohydrolase | H2O + 2',3'-cyclic GMP <-> H(+) + 3'-GMP | intracellular | 3.1.4.16 | Pecwa_3581 or Pecwa_4481 | -
2',3'-Cyclic AMP 3'-nucleotidohydrolase | H2O + 2',3'-cyclic AMP <-> H(+) + 3'-AMP | intracellular | 3.1.4.16 | Pecwa_3581 or Pecwa_4481 | -
ATP phosphohydrolase | H2O + ATP <-> H(+) + ADP + phosphate | intracellular | 3.6.3.6 | Pecwa_3547 | -
ATP:dIDP phosphotransferase | dIDP + ATP <-> dITP + ADP | intracellular | 2.7.4.6 | Pecwa_1254 | -
ATP:adenosine 5'-phosphotransferase | H(+) + AMP + ADP <-> adenosine + ATP | intracellular | 2.7.1.20, 2.7.1.74 | Pecwa_1489 or Pecwa_3228 | -
Adenosine 5'-monophosphate phosphohydrolase | adenosine + phosphate <-> AMP + H2O | intracellular | 3.1.3.1, 3.1.3.2, 3.1.3.31, 3.1.3.5, 3.1.3.6, 3.6.1.11, 3.6.1.5, 3.6.1.9 | Pecwa_1489 or Pecwa_3228 | -